# Glycerophospholipid metabolism - Seriola lalandi dorsalis (Yellowtail amberjack)
KEGG pathway slal00564
Organism: Seriola lalandi dorsalis (Yellowtail amberjack) (Eukaryotes > Animals > Fishes > other Teleostei)
Derived from the reference map by orthology, which does not show that the pathway is active here.
Class: Metabolism > Lipid metabolism

## Phosphatidylcholine (PC) biosynthesis, choline => PC (module M00090, complete in this genome)
Step 1: Choline => Choline phosphate. ATP + Choline <=> ADP + Choline phosphate (R01021, EC 2.7.1.32). Catalysed by choline/ethanolamine kinase: chka (111658758), chkb (111671240).
Step 2: Choline phosphate => CDP-choline. CTP + Choline phosphate <=> Diphosphate + CDP-choline (R01890, EC 2.7.7.15). Catalysed by choline-phosphate cytidylyltransferase: pcyt1aa (111671101), pcyt1ba (111662974), 111666197.
Step 3: CDP-choline => Phosphatidylcholine. CDP-choline + 1,2-Diacyl-sn-glycerol <=> CMP + Phosphatidylcholine (R01321, EC 2.7.8.2). Catalysed by diacylglycerol cholinephosphotransferase: chpt1 (111656498); choline/ethanolamine phosphotransferase: cept1b (111662327).

## Phosphatidylcholine (PC) biosynthesis, PE => PC (module M00091, complete in this genome)
Step 1: Phosphatidylethanolamine => Phosphatidyl-N-methylethanolamine. S-Adenosyl-L-methionine + Phosphatidylethanolamine <=> S-Adenosyl-L-homocysteine + Phosphatidyl-N-methylethanolamine (R02056, EC 2.1.1.17). Catalysed by phosphatidylethanolamine/phosphatidyl-N-methylethanolamine N-methyltransferase: pemt (111656406).
Step 2: Phosphatidyl-N-methylethanolamine => Phosphatidyl-N-dimethylethanolamine. S-Adenosyl-L-methionine + Phosphatidyl-N-methylethanolamine <=> S-Adenosyl-L-homocysteine + Phosphatidyl-N-dimethylethanolamine (R03424, EC 2.1.1.71). Catalysed by phosphatidylethanolamine/phosphatidyl-N-methylethanolamine N-methyltransferase: pemt.
Step 3: Phosphatidyl-N-dimethylethanolamine => Phosphatidylcholine. S-Adenosyl-L-methionine + Phosphatidyl-N-dimethylethanolamine <=> S-Adenosyl-L-homocysteine + Phosphatidylcholine (R01320, EC 2.1.1.71). Catalysed by phosphatidylethanolamine/phosphatidyl-N-methylethanolamine N-methyltransferase: pemt.

## Phosphatidylethanolamine (PE) biosynthesis, ethanolamine => PE (module M00092, complete in this genome)
Step 1: Ethanolamine => Ethanolamine phosphate. ATP + Ethanolamine <=> ADP + Ethanolamine phosphate (R01468, EC 2.7.1.82). Catalysed by ethanolamine kinase: etnk1 (111667272), etnk2 (111668656), 111650458; choline/ethanolamine kinase: chka, chkb.
Step 2: Ethanolamine phosphate => CDP-ethanolamine. CTP + Ethanolamine phosphate <=> Diphosphate + CDP-ethanolamine (R02038, EC 2.7.7.14). Catalysed by ethanolamine-phosphate cytidylyltransferase: pcyt2 (111666727), 111657795.
Step 3: CDP-ethanolamine => Phosphatidylethanolamine. CDP-ethanolamine + 1,2-Diacyl-sn-glycerol <=> CMP + Phosphatidylethanolamine (R02057, EC 2.7.8.1). Catalysed by ethanolaminephosphotransferase: selenoi (111672501); choline/ethanolamine phosphotransferase: cept1b.

## Phosphatidylethanolamine (PE) biosynthesis, PA => PS => PE (module M00093, partly present)
Step 1: Phosphatidate => CDP-diacylglycerol. CTP + Phosphatidate <=> Diphosphate + CDP-diacylglycerol (R01799, EC 2.7.7.41). Catalysed by phosphatidate cytidylyltransferase: cds1 (111660905), cds2 (111648005).
Step 2: CDP-diacylglycerol => Phosphatidylserine. Reaction R01800. No gene is listed for this step.
Step 3: Phosphatidylserine => Phosphatidylethanolamine. Phosphatidylserine <=> Phosphatidylethanolamine + CO2 (R02055, EC 4.1.1.65). Catalysed by phosphatidylserine decarboxylase: pisd (111670236).

## Further reactions
* Choline => Acetylcholine. Acetyl-CoA + Choline <=> CoA + Acetylcholine (R01023, EC 2.3.1.6). Catalysed by choline O-acetyltransferase: chatb (111660222), chata (111654634).
* Acetylcholine => Choline. Acetylcholine + H2O <=> Choline + Acetate (R01026, EC 3.1.1.7). Catalysed by acetylcholinesterase: 111656836, ache (111668006).
* Choline phosphate => Choline. Choline phosphate + H2O <=> Choline + Orthophosphate (R06871, EC 3.1.3.75). Catalysed by phosphoethanolamine/phosphocholine phosphatase: phospho1 (111658418), 111657148.
* Phosphatidylcholine => Phosphatidate. Phosphatidylcholine + H2O <=> Phosphatidate + Choline (R01310, EC 3.1.4.4). Catalysed by phospholipase D1/2: pld1b (111647269), pld1a (111665871), pld2 (111653988); phospholipase D3/4: pld4 (111652454), pld3 (111662210).
* Phosphatidate => 1,2-Diacyl-sn-glycerol. Phosphatidate + H2O <=> 1,2-Diacyl-sn-glycerol + Orthophosphate (R02239, EC 3.1.3.4). Catalysed by phospholipid phosphatase: plpp2b (111654295), 111666537, plpp1a (111656803), ppap2d (111653698), plpp3 (111665198), 111645125, 111665514, plpp2a (111673079); phosphatidate phosphatase LPIN: lpin2 (111657010), 111667792, 111659124, lpin2 (111656605), lpin1b (111672594); diacylglycerol diphosphate phosphatase / phosphatidate phosphatase: plpp4 (111658913), plpp5 (111661022).
* 1,2-Diacyl-sn-glycerol => Phosphatidate. ATP + 1,2-Diacyl-sn-glycerol <=> ADP + Phosphatidate (R02240, EC 2.7.1.107). Catalysed by diacylglycerol kinase (ATP): dgkh (111644569), dgkd (111646691), dgkq (111665608), 111649346, si:dkey-172j4.3 (111667116), dgkg (111654103), 111649629, dgkab (111667773), dgki (111669099), dgkaa (111661959), dgkz (111670345), dgke (111655464), dgkb (111644542).
* Phosphatidylcholine => 1-Acyl-sn-glycero-3-phosphocholine. Phosphatidylcholine + H2O <=> 1-Acyl-sn-glycero-3-phosphocholine + Fatty acid (R01315, EC 3.1.1.4). Catalysed by secretory phospholipase A2: 111660403, 111644948, proca1 (111650662), pla2g10 (111660614), pla2g3 (111666007), 111671169, 111671190, 111655941, 111645028, pla2g1b (111645029), pla2g12b (111658897); phospholipase B1, membrane-associated: 111651022, 111661530, 111659872, 111672653; cytosolic phospholipase A2: pla2g4ab (111645380), pla2g4c (111669721); calcium-independent phospholipase A2: pla2g6 (111673436); HRAS-like suppressor 3: 111655836, 111646783, 111655783.
* 1-Acyl-sn-glycero-3-phosphocholine => Phosphatidylcholine. Acyl-CoA + 1-Acyl-sn-glycero-3-phosphocholine <=> CoA + Phosphatidylcholine (R01318, EC 2.3.1.23). Catalysed by lysophosphatidylcholine acyltransferase / lyso-PAF acetyltransferase: lpcat2 (111649514), lpcat1 (111671489), 111673069; lysophospholipid acyltransferase: lpcat4 (111661668); lysophospholipid acyltransferase 5: lpcat3 (111669906).
* Phosphatidylcholine => 2-Acyl-sn-glycero-3-phosphocholine. Phosphatidylcholine + H2O <=> 2-Acyl-sn-glycero-3-phosphocholine + Fatty acid (R01316, EC 3.1.1.32). Catalysed by HRAS-like suppressor 3: 111655836, 111646783, 111655783.
* Phosphatidylcholine => 1-Acyl-sn-glycero-3-phosphocholine. Phosphatidylcholine + Sterol <=> 1-Acyl-sn-glycero-3-phosphocholine + Steryl ester (R02114, EC 2.3.1.43). Catalysed by lecithin-cholesterol acyltransferase: lcat (111658753).
* 1-Acyl-sn-glycero-3-phosphocholine => sn-Glycero-3-phosphocholine. 1-Acyl-sn-glycero-3-phosphocholine + H2O <=> sn-Glycero-3-phosphocholine + Fatty acid (R02746, EC 3.1.1.5). Catalysed by lysophospholipase I: lypla1 (111656592); lysophospholipase III: pla2g15 (111658751); phospholipase B1, membrane-associated: 111651022, 111661530, 111659872, 111672653; lysophospholipid hydrolase: pnpla6 (111652827), pnpla7a (111652989), pnpla7b (111647951).
* sn-Glycero-3-phosphocholine => sn-Glycerol 3-phosphate + Choline. sn-Glycero-3-phosphocholine + H2O <=> Choline + sn-Glycerol 3-phosphate (R01030, EC 3.1.4.2). Catalysed by glycerophosphocholine phosphodiesterase GPCPD1: gpcpd1 (111672778).
* sn-Glycerol 3-phosphate <=> Glycerone phosphate. sn-Glycerol 3-phosphate + NAD+ <=> Glycerone phosphate + NADH + H+ (R00842, EC 1.1.1.8). Catalysed by glycerol-3-phosphate dehydrogenase (NAD+): gpd1b (111655095), gpd1l (111664173), gpd1c (111665236), 111655011.
* Glycerone phosphate => Acylglycerone phosphate. Acyl-CoA + Glycerone phosphate <=> CoA + Acylglycerone phosphate (R01013, EC 2.3.1.42). Catalysed by glyceronephosphate O-acyltransferase: gnpat2 (111672757), gnpat (111672611).
* 1-Acyl-sn-glycerol 3-phosphate => Phosphatidate. Phosphatidate + CoA <=> 1-Acyl-sn-glycerol 3-phosphate + Acyl-CoA (R02241, EC 2.3.1.51). Catalysed by lysophosphatidate acyltransferase: agpat2 (111666849); lysocardiolipin and lysophospholipid acyltransferase: lclat1 (111651013); lysophospholipid acyltransferase 1/2: mboat2a (111644761), mboat2b (111645196), mboat1 (111657216); lysophosphatidic acid acyltransferase / lysophosphatidylinositol acyltransferase: agpat3 (111652397), 111658907; lysophosphatidiate acyltransferase: agpat5 (111656692).
* sn-Glycerol 3-phosphate <=> Glycerone phosphate. sn-Glycerol 3-phosphate + FAD <=> Glycerone phosphate + FADH2 (R00848, EC 1.1.5.3). Catalysed by glycerol-3-phosphate dehydrogenase: gpd2 (111670330).
* sn-Glycerol 3-phosphate => 1-Acyl-sn-glycerol 3-phosphate. sn-Glycerol 3-phosphate + Acyl-CoA <=> 1-Acyl-sn-glycerol 3-phosphate + CoA (R00851, EC 2.3.1.15). Catalysed by glycerol-3-phosphate O-acyltransferase 1/2: gpam (111657120), gpat2 (111661004); glycerol-3-phosphate O-acyltransferase 3/4: agpat9l (111654935), 111649139, gpat4 (111645044), gpat4 (111655170).
* CDP-glycerol => sn-Glycerol 3-phosphate. CDP-glycerol + H2O <=> CMP + sn-Glycerol 3-phosphate (R00855, EC 3.6.1.16). Catalysed by manganese-dependent ADP-ribose/CDP-alcohol diphosphatase: adprm (111667088).
* Phosphatidylcholine => Phosphatidylserine. Phosphatidylcholine + L-Serine <=> Phosphatidylserine + Choline (R07377). Catalysed by phosphatidylserine synthase 1: ptdss1a (111652784), ptdss1b (111659236).
* Phosphatidylserine => 2-Acyl-sn-glycero-3-phosphoserine. Phosphatidylserine + H2O <=> 2-Acyl-sn-glycero-3-phosphoserine + Fatty acid (R04034, EC 3.1.1.111, 3.1.1.32). Catalysed by phosphatidylserine sn-1 acylhydrolase: pla1a (111652105); HRAS-like suppressor 3: 111655836, 111646783, 111655783.
* 2-Acyl-sn-glycero-3-phosphocholine => sn-Glycero-3-phosphocholine. 2-Acyl-sn-glycero-3-phosphocholine + H2O <=> sn-Glycero-3-phosphocholine + Fatty acid (R02747, EC 3.1.1.5). Catalysed by lysophospholipase II: lypla2 (111645626); phospholipase B1, membrane-associated: 111651022, 111661530, 111659872, 111672653; lysophospholipid hydrolase: pnpla6, pnpla7a, pnpla7b.
* Phosphatidylethanolamine => Phosphatidate. Phosphatidylethanolamine + H2O <=> Ethanolamine + Phosphatidate (R02051, EC 3.1.4.4). Catalysed by phospholipase D1/2: pld1b, pld1a, pld2; phospholipase D3/4: pld4, pld3.
* Ethanolamine phosphate => Acetaldehyde. Ethanolamine phosphate + H2O <=> Acetaldehyde + Ammonia + Orthophosphate (R00748, EC 4.2.3.2). Catalysed by ethanolamine-phosphate phospho-lyase: etnppl (111649906).
* Ethanolamine phosphate => N-Methylethanolamine phosphate. S-Adenosyl-L-methionine + Ethanolamine phosphate <=> S-Adenosyl-L-homocysteine + N-Methylethanolamine phosphate (R02037, EC 2.1.1.103). Catalysed by phosphoethanolamine N-methyltransferase: pmt (111655797).
* N-Methylethanolamine phosphate => Phosphodimethylethanolamine. S-Adenosyl-L-methionine + N-Methylethanolamine phosphate <=> S-Adenosyl-L-homocysteine + Phosphodimethylethanolamine (R06868, EC 2.1.1.103). Catalysed by phosphoethanolamine N-methyltransferase: pmt.
* Phosphodimethylethanolamine => Choline phosphate. S-Adenosyl-L-methionine + Phosphodimethylethanolamine <=> S-Adenosyl-L-homocysteine + Choline phosphate (R06869, EC 2.1.1.103). Catalysed by phosphoethanolamine N-methyltransferase: pmt.
* Ethanolamine phosphate => Ethanolamine. Ethanolamine phosphate + H2O <=> Ethanolamine + Orthophosphate (R06870, EC 3.1.3.75). Catalysed by phosphoethanolamine/phosphocholine phosphatase: phospho1, 111657148.
* Phosphatidylethanolamine => 1-Acyl-sn-glycero-3-phosphoethanolamine. Phosphatidylethanolamine + H2O <=> 1-Acyl-sn-glycero-3-phosphoethanolamine + Fatty acid (R02053, EC 3.1.1.4). Catalysed by secretory phospholipase A2: 111660403, 111644948, proca1, pla2g10, pla2g3, 111671169, 111671190, 111655941, 111645028, pla2g1b, pla2g12b; phospholipase B1, membrane-associated: 111651022, 111661530, 111659872, 111672653; cytosolic phospholipase A2: pla2g4ab, pla2g4c; calcium-independent phospholipase A2: pla2g6; HRAS-like suppressor 3: 111655836, 111646783, 111655783.
* 1-Acyl-sn-glycero-3-phosphoethanolamine => sn-Glycero-3-phosphoethanolamine. 1-Acyl-sn-glycero-3-phosphoethanolamine + H2O <=> Fatty acid + sn-Glycero-3-phosphoethanolamine (R03416, EC 3.1.1.5). Catalysed by lysophospholipase I: lypla1; phospholipase B1, membrane-associated: 111651022, 111661530, 111659872, 111672653; lysophospholipid hydrolase: pnpla6, pnpla7a, pnpla7b.
* sn-Glycero-3-phosphoethanolamine => Ethanolamine + sn-Glycerol 3-phosphate. sn-Glycero-3-phosphoethanolamine + H2O <=> Ethanolamine + sn-Glycerol 3-phosphate (R01470, EC 3.1.4.2). Catalysed by glycerophosphocholine phosphodiesterase GPCPD1: gpcpd1.
* 1-Acyl-sn-glycero-3-phosphoethanolamine => Phosphatidylethanolamine. Phosphatidylethanolamine + CoA <=> 1-Acyl-sn-glycero-3-phosphoethanolamine + Acyl-CoA (R04480, EC 2.3.1.23). Catalysed by lysophospholipid acyltransferase: lpcat4; lysophospholipid acyltransferase 5: lpcat3; lysophospholipid acyltransferase 1/2: mboat2a, mboat2b, mboat1.
* Phosphatidylethanolamine => 2-Acyl-sn-glycero-3-phosphoethanolamine. Phosphatidylethanolamine + H2O <=> 2-Acyl-sn-glycero-3-phosphoethanolamine + Fatty acid (R02054, EC 3.1.1.32). Catalysed by HRAS-like suppressor 3: 111655836, 111646783, 111655783.
* 2-Acyl-sn-glycero-3-phosphoethanolamine => sn-Glycero-3-phosphoethanolamine. 2-Acyl-sn-glycero-3-phosphoethanolamine + H2O <=> Fatty acid + sn-Glycero-3-phosphoethanolamine (R03417, EC 3.1.1.5). Catalysed by lysophospholipase II: lypla2; phospholipase B1, membrane-associated: 111651022, 111661530, 111659872, 111672653; lysophospholipid hydrolase: pnpla6, pnpla7a, pnpla7b.
* Phosphatidylethanolamine => Phosphatidylserine. Phosphatidylethanolamine + L-Serine <=> Phosphatidylserine + Ethanolamine (R07376, EC 2.7.8.29). Catalysed by phosphatidylserine synthase 2: ptdss2 (111650416).
* CDP-diacylglycerol => Phosphatidylglycerophosphate. CDP-diacylglycerol + sn-Glycerol 3-phosphate <=> CMP + Phosphatidylglycerophosphate (R01801, EC 2.7.8.5). Catalysed by CDP-diacylglycerol---glycerol-3-phosphate 3-phosphatidyltransferase: pgs1 (111673512).
* CDP-diacylglycerol + Phosphatidylglycerol => Cardiolipin. Phosphatidylglycerol + CDP-diacylglycerol <=> Cardiolipin + CMP (R02030, EC 2.7.8.41). Catalysed by cardiolipin synthase (CMP-forming): crls1 (111644599).
* Monolysocardiolipin => Cardiolipin. Acyl-CoA + Monolysocardiolipin <=> CoA + Cardiolipin (R09037, EC 2.3.1.-). Catalysed by monolysocardiolipin acyltransferase: tafazzin (111673373); lysocardiolipin and lysophospholipid acyltransferase: lclat1.
* CDP-diacylglycerol => 1-Phosphatidyl-D-myo-inositol. CDP-diacylglycerol + myo-Inositol <=> CMP + 1-Phosphatidyl-D-myo-inositol (R01802, EC 2.7.8.11). Catalysed by CDP-diacylglycerol--inositol 3-phosphatidyltransferase: cdipt (111653121).
* 1-Acylglycerophosphoinositol => 1-Phosphatidyl-D-myo-inositol. Acyl-CoA + 1-Acylglycerophosphoinositol <=> CoA + 1-Phosphatidyl-D-myo-inositol (R09034, EC 2.3.1.-). Catalysed by lysocardiolipin and lysophospholipid acyltransferase: lclat1; lysophospholipid acyltransferase 7: mboat7 (111669884); lysophosphatidic acid acyltransferase / lysophosphatidylinositol acyltransferase: agpat3, 111658907.
* 1-Acyl-sn-glycero-3-phosphoserine => Phosphatidylserine. Acyl-CoA + 1-Acyl-sn-glycero-3-phosphoserine <=> CoA + Phosphatidylserine (R09035, EC 2.3.1.-). Catalysed by lysophospholipid acyltransferase: lpcat4; lysophospholipid acyltransferase 5: lpcat3; lysophospholipid acyltransferase 1/2: mboat2a, mboat2b, mboat1.
* 1-Acyl-sn-glycero-3-phosphoglycerol => Phosphatidylglycerol. Acyl-CoA + 1-Acyl-sn-glycero-3-phosphoglycerol <=> CoA + Phosphatidylglycerol (R09036, EC 2.3.1.-). Catalysed by lysophosphatidylcholine acyltransferase / lyso-PAF acetyltransferase: lpcat2, lpcat1, 111673069; lysophospholipid acyltransferase: lpcat4; lysocardiolipin and lysophospholipid acyltransferase: lclat1; lysophosphatidylglycerol acyltransferase 1: lpgat1 (111661368).

## Compounds on the reference map, across all species
Acyl-CoA; L-Serine; Acetaldehyde; sn-Glycerol 3-phosphate; Glycerone phosphate; Choline; Phosphatidylcholine; Ethanolamine; CDP-diacylglycerol; CDP-choline; Phosphatidylglycerol; Ethanolamine phosphate; Phosphatidylethanolamine; Phosphatidate; CDP-glycerol; CDP-ethanolamine; Choline phosphate; sn-Glycerol 1-phosphate; 1,2-Diacyl-sn-glycerol; sn-Glycero-3-phosphocholine; 1-Acyl-sn-glycerol 3-phosphate; 1-Phosphatidyl-D-myo-inositol; N-Methylethanolamine phosphate; sn-Glycero-3-phosphoethanolamine; Phosphatidyl-N-methylethanolamine; Acetylcholine; Phosphatidylserine; Acylglycerone phosphate; 1-Acylglycerophosphoinositol; L-Serine-phosphoethanolamine; Phosphatidylglycerophosphate; 2-Acyl-sn-glycerol 3-phosphate; 1-Acyl-sn-glycero-3-phosphocholine; 2-Acyl-sn-glycero-3-phosphocholine; Phosphatidyl-N-dimethylethanolamine; 1-Acyl-sn-glycero-3-phosphoethanolamine; 3-(O-Geranylgeranyl)-sn-glycerol 1-phosphate; 2,3-Bis-(O-geranylgeranyl)-sn-glycerol 1-phosphate; 2-Acyl-sn-glycero-3-phosphoethanolamine; 2-Acyl-sn-glycero-3-phosphoserine; Aminoacyl-phosphatidylglycerol; Cardiolipin; Triethanolamine; Diethanolamine; Phosphodimethylethanolamine; CDP-2,3-bis-(O-geranylgeranyl)-sn-glycerol; 1-Acyl-sn-glycero-3-phosphoserine; 1-Acyl-sn-glycero-3-phosphoglycerol; Monolysocardiolipin; Diacylglycerylhomoserine; Diacylglyceryl-N,N,N-trimethylhomoserine; 2,3-Bis-(O-geranylgeranyl)-sn-glycero-1-phospho-L-serine; 2,3-Bis-(O-phytanyl)-sn-glycerol 1-phosphate; Heptaprenylglyceryl phosphate; Heptaprenylglycerol; Diacetylheptaprenylglycerol

## Modules complete in this genome
* Phosphatidylcholine (PC) biosynthesis, choline => PC (M00090)
* Phosphatidylcholine (PC) biosynthesis, PE => PC (M00091)
* Phosphatidylethanolamine (PE) biosynthesis, ethanolamine => PE (M00092)

## Related pathways
* Glycolysis / Gluconeogenesis; Glycine, serine and threonine metabolism; Glycerolipid metabolism; Inositol phosphate metabolism; Glycosylphosphatidylinositol (GPI)-anchor biosynthesis; Ether lipid metabolism; Pyruvate metabolism
